NTS
Organism: Homo sapiens
Modification: phosphorylation
Evidence: text mining, prediction, high-throughput screens or automatic expansion of pathway diagrams; not curated as such by hand; the effect may be indirect
Protein name: Neurotensin/neuromedin N

Proteins and sites reported downstream:
EGFR: Tyr869 [Sparser; PMID 25644759]; Tyr1092 [REACH; PMID 29184126]
GRIA1: Ser863 [REACH, Sparser; PMID 12064480, 22342812]
HSPB1: Ser82 [REACH, Sparser; PMID 17570131, 28577984]
JUN: Ser63 [Sparser; PMID 20082306]
PKD1: Ser744 [REACH; PMID 20082306]
PPP1R1B: Thr34 [REACH, Sparser; PMID 12064480, 12956723]; Thr75 [REACH; PMID 12956723]